PpGpp biosynthesis in Alkaliphilus metalliredigens QYMF

Class: Purine metabolism. Proteins placed by automatic annotation (unreviewed entries).

Sub-pathway: ppGpp from GTP
Step 1 of 2: GTP diphosphokinase (EC 2.7.6.5). Genes: Amet_2353 (A6TQN9)
  GTP + ATP = guanosine 3'-diphosphate 5'-triphosphate + AMP [RHEA:22088]

Not placed at a step:
Other members. Genes: Amet_2181 (A6TQ72), Amet_3678 (A6TUD0)
